Tryptophan metabolism - Chromobacterium haemolyticum
KEGG pathway chae00380
Organism: Chromobacterium haemolyticum (Prokaryotes > Bacteria > Betaproteobacteria > Chromobacterium)
Projected from a reference pathway through KEGG orthologs, so not all of it need apply to this organism.
Class: Metabolism > Amino acid metabolism

Tryptophan metabolism, tryptophan => kynurenine => 2-aminomuconate (module M00038, partly present):
Step 1: L-Tryptophan => L-Formylkynurenine. L-Tryptophan + Oxygen <=> L-Formylkynurenine (R00678, EC 1.13.11.11). Catalysed by tryptophan 2,3-dioxygenase: kynA (CH06BL_04110).
Step 2: L-Formylkynurenine => L-Kynurenine. L-Formylkynurenine + H2O <=> Formate + L-Kynurenine (R01959, EC 3.5.1.9). Catalysed by arylformamidase: kynB (CH06BL_43410).
Step 3: L-Kynurenine => 3-Hydroxy-L-kynurenine. Reaction R01960. No gene is listed for this step.
Step 4: 3-Hydroxy-L-kynurenine => 3-Hydroxyanthranilate. 3-Hydroxy-L-kynurenine + H2O <=> 3-Hydroxyanthranilate + L-Alanine (R02668, EC 3.7.1.3). Catalysed by kynureninase: kynU (CH06BL_43420).
Step 5: 3-Hydroxyanthranilate => 2-Amino-3-carboxymuconate semialdehyde. 3-Hydroxyanthranilate + Oxygen <=> 2-Amino-3-carboxymuconate semialdehyde (R02665, EC 1.13.11.6). Catalysed by 3-hydroxyanthranilate 3,4-dioxygenase: nbaC (CH06BL_23570).
Step 6: 2-Amino-3-carboxymuconate semialdehyde => 2-Aminomuconate semialdehyde. 2-Amino-3-carboxymuconate semialdehyde <=> 2-Aminomuconate semialdehyde + CO2 (R04323, EC 4.1.1.45). Catalysed by aminocarboxymuconate-semialdehyde decarboxylase: CH06BL_23560.
Step 7: 2-Aminomuconate semialdehyde => 2-Aminomuconate. 2-Aminomuconate semialdehyde + NAD+ + H2O <=> 2-Aminomuconate + H+ + NADH (R03889, EC 1.2.1.32). Catalysed by aminomuconate-semialdehyde/2-hydroxymuconate-6-semialdehyde dehydrogenase: CH06BL_23640.

Further reactions:
  3-Hydroxyanthranilate => Cinnavalininate. 2 3-Hydroxyanthranilate + 4 Oxygen <=> Cinnavalininate + 2 Superoxide + 2 Hydrogen peroxide + 2 H+ (R02670, EC 1.11.1.21, 1.11.1.6). Catalysed by catalase: katB (CH06BL_48130); catalase-peroxidase: katG (CH06BL_47700).
  (Indol-3-yl)acetamide => Indole-3-acetate. (Indol-3-yl)acetamide + H2O <=> Indole-3-acetate + Ammonia (R03096, EC 3.5.1.4). Catalysed by amidase: CH06BL_25000.
  L-Formylkynurenine => Formylanthranilate. L-Formylkynurenine + H2O <=> Formylanthranilate + L-Alanine (R03936, EC 3.7.1.3). Catalysed by kynureninase: kynU.
  Formylanthranilate => Anthranilate. Formylanthranilate + H2O <=> Formate + Anthranilate (R00988, EC 3.5.1.9). Catalysed by arylformamidase: kynB.
  L-Kynurenine => Anthranilate. L-Kynurenine + H2O <=> Anthranilate + L-Alanine (R00987, EC 3.7.1.3). Catalysed by kynureninase: kynU.
  2-Oxoadipate => Glutaryl-CoA. 2-Oxoadipate + CoA + NAD+ <=> Glutaryl-CoA + CO2 + NADH + H+ (R01933, EC 1.2.1.-). Catalysed by dihydrolipoyl dehydrogenase: CH06BL_07380, CH06BL_17060, CH06BL_44360; 2-oxoglutarate dehydrogenase E2 component (dihydrolipoamide succinyltransferase): sucB (CH06BL_07360).
  Glutaryl-CoA => Crotonoyl-CoA. Glutaryl-CoA + Electron-transferring flavoprotein <=> Crotonoyl-CoA + Reduced electron-transferring flavoprotein + CO2 (R02488, EC 1.3.8.6). Catalysed by glutaryl-CoA dehydrogenase: CH06BL_05690.
  Crotonoyl-CoA => (S)-3-Hydroxybutanoyl-CoA. (S)-3-Hydroxybutanoyl-CoA <=> Crotonoyl-CoA + H2O (R03026, EC 4.2.1.17). Catalysed by enoyl-CoA hydratase: CH06BL_41430.
  Acetoacetyl-CoA => Acetyl-CoA. 2 Acetyl-CoA <=> CoA + Acetoacetyl-CoA (R00238, EC 2.3.1.9). Catalysed by acetyl-CoA C-acetyltransferase: atoB (CH06BL_17810), fadA (CH06BL_19740).
  2-Aminomuconate => gamma-Oxalocrotonate. 2-Aminomuconate + H2O <=> gamma-Oxalocrotonate + Ammonia (R03887, EC 3.5.99.5). Catalysed by 2-aminomuconate deaminase: CH06BL_23580.
  5-Hydroxy-N-formylkynurenine => 5-Hydroxykynurenine. 5-Hydroxy-N-formylkynurenine + H2O <=> 5-Hydroxykynurenine + Formate (R04911, EC 3.5.1.9). Catalysed by arylformamidase: kynB.
